CTP biosynthesis via de novo pathway in Actinacidiphila paucisporea

Class: Pyrimidine metabolism. Proteins placed by automatic annotation (unreviewed entries).

Sub-pathway: UDP from UMP (UMPK route)
Step 1 of 1: UMP kinase (EC 2.7.4.22). Genes: pyrH (SAMN05216499_11380, A0A1M7KSC3)
  UMP + ATP = UDP + ADP [RHEA:24400]

Sub-pathway: CTP from UDP
Step 2 of 2: CTP synthase (glutamine hydrolyzing) (EC 6.3.4.2). Genes: SAMN05216499_12862 (A0A1M7Q2D1)
  UTP + L-glutamine + ATP + H2O = CTP + L-glutamate + ADP + phosphate + 2 H(+) [RHEA:26426]
Step 2 of 2: CTP synthase (glutamine hydrolyzing) (EC 6.3.4.2). Genes: pyrG (SAMN05216499_12122, A0A1M7P4M1)
  UTP + L-glutamine + ATP + H2O = CTP + L-glutamate + ADP + phosphate + 2 H(+) [RHEA:26426]
  UTP + NH4(+) + ATP = CTP + ADP + phosphate + 2 H(+) [RHEA:16597]
  L-glutamine + H2O = L-glutamate + NH4(+) [RHEA:15889]
